Pathway: beta-Lactam resistance - Pseudarthrobacter chlorophenolicus
KEGG pathway ach01501
Organism: Pseudarthrobacter chlorophenolicus (Prokaryotes > Bacteria > Actinomycetota > Pseudarthrobacter)
Projected from a reference pathway through KEGG orthologs, so not all of it need apply to this organism.
Class: Human Diseases > Drug resistance: antimicrobial

Interactions and regulation (reference wiring, genes placed by orthology):
* Achl_3299 [penP]/Achl_3301 [penP] inhibits beta-Lactam antibiotics.
* beta-Lactam antibiotics inhibits Achl_1565 [ftsI]/Achl_2100 [ftsI].
* beta-Lactam antibiotics indirectly activates Achl_2540 [oppA] group (Achl_2540 [oppA], Achl_2539 [oppB], Achl_2538 [oppC], Achl_2537 [oppF]).
* beta-Lactam antibiotics activates Achl_1614 [blaR1].
* Achl_1614 [blaR1] inhibits Achl_1615 [blaI].
* Achl_1615 [blaI] represses expression of Achl_3299 [penP]/Achl_3301 [penP].
* Achl_2540 [oppA] group indirectly activates Achl_0791 [nagZ]/Achl_2600 [nagZ].
* Achl_0791 [nagZ]/Achl_2600 [nagZ] indirectly inhibits Achl_1615 [blaI].

Genes:
* Achl_0791: carbohydrate kinase, thermoresistant glucokinase family [K01207; EC 3.2.1.52]
* Achl_2600: Beta-N-acetylhexosaminidase [K01207; EC 3.2.1.52]
* Achl_2540: 4-phytase [K15580]
* Achl_2539: binding-protein-dependent transport systems inner membrane component [K15581]
* Achl_2538: binding-protein-dependent transport systems inner membrane component [K15582]
* Achl_2537: ABC transporter related [K10823, K15583]
* Achl_1614: peptidase M48 Ste24p [K02172]
* Achl_1615: transcriptional repressor, CopY family [K02171]
* Achl_3299: Beta-lactamase [K17836; EC 3.5.2.6]
* Achl_3301: beta-lactamase [K17836; EC 3.5.2.6]
* Achl_1565: Peptidoglycan glycosyltransferase [K03587; EC 3.4.16.4]
* Achl_2100: Peptidoglycan glycosyltransferase [K03587; EC 3.4.16.4]

Modules complete in this genome:
* beta-Lactam resistance, Bla system (M00627)
